# Sphingolipid metabolism - Cicer arietinum (chickpea)
KEGG pathway cam00600
Organism: Cicer arietinum (chickpea) (Eukaryotes > Plants > Eudicots > Pea family)
Genes are placed on KEGG's reference pathway by orthology. The organism may not use every step.
Class: Metabolism > Lipid metabolism

Sphingosine biosynthesis (module M00099, complete in this genome):
(1) Palmitoyl-CoA => 3-Dehydrosphinganine. Palmitoyl-CoA + L-Serine <=> 3-Dehydrosphinganine + CoA + CO2 (R01281, EC 2.3.1.50). Catalysed by serine palmitoyltransferase: 101497398, 101500541, 101510976.
(2) 3-Dehydrosphinganine => Sphinganine. Sphinganine + NADP+ <=> 3-Dehydrosphinganine + NADPH + H+ (R02978, EC 1.1.1.102). Catalysed by 3-dehydrosphinganine reductase: 101494089.
(3) Sphinganine => Dihydroceramide. Acyl-CoA + Sphinganine <=> CoA + Dihydroceramide (R06517, EC 2.3.1.291, 2.3.1.297). Catalysed by very-long-chain ceramide synthase: 101505395, 101509350; ceramide synthase: 101500130.
(4) Dihydroceramide => N-Acylsphingosine. Dihydroceramide + 2 Ferrocytochrome b5 + Oxygen + 2 H+ <=> N-Acylsphingosine + 2 Ferricytochrome b5 + 2 H2O (R06519, EC 1.14.19.17). Catalysed by sphingolipid 4-desaturase/C4-monooxygenase: 101512972.
(5) N-Acylsphingosine => Sphingosine. N-Acylsphingosine + H2O <=> Fatty acid + Sphingosine (R01494, EC 3.5.1.23). Catalysed by neutral ceramidase: 101499331, 101506970, 101513807.

Sphingosine degradation (module M00100, complete in this genome):
(1) Sphingosine => Sphingosine 1-phosphate. Sphingosine + ATP <=> Sphingosine 1-phosphate + ADP (R01926, EC 2.7.1.91). Catalysed by sphingosine kinase: 101499291.
(2) Sphingosine 1-phosphate => Ethanolamine phosphate. Sphingosine 1-phosphate <=> Ethanolamine phosphate + Hexadecenal (R06516, EC 4.1.2.27). Catalysed by sphinganine-1-phosphate aldolase: 101496501.

Further reactions:
* Dihydroceramide => Sphinganine. Dihydroceramide + H2O <=> Fatty acid + Sphinganine (R06518, EC 3.5.1.23). Catalysed by dihydroceramidase: 101490839, 101512342; neutral ceramidase: 101499331, 101506970, 101513807.
* Sphinganine => Sphinganine 1-phosphate. ATP + Sphinganine <=> ADP + Sphinganine 1-phosphate (R02976, EC 2.7.1.91). Catalysed by sphingosine kinase: 101499291.
* Sphinganine 1-phosphate => Ethanolamine phosphate. Sphinganine 1-phosphate <=> Ethanolamine phosphate + Hexadecanal (R02464, EC 4.1.2.27). Catalysed by sphinganine-1-phosphate aldolase: 101496501.
* Sphinganine => Phytosphingosine. Sphinganine + 2 Ferrocytochrome b5 + Oxygen + 2 H+ <=> Phytosphingosine + 2 Ferricytochrome b5 + H2O (R06525, EC 1.14.18.5). Catalysed by sphinganine C4-monooxygenase: 101489150, 101502547.
* Phytoceramide => Phytosphingosine. Phytoceramide + H2O <=> Fatty acid + Phytosphingosine (R06528, EC 3.5.1.23). Catalysed by neutral ceramidase: 101499331, 101506970, 101513807.
* Dihydroceramide => Phytoceramide. Dihydroceramide + 2 Ferrocytochrome b5 + Oxygen + 2 H+ <=> Phytoceramide + 2 Ferricytochrome b5 + H2O (R06526, EC 1.14.18.5). Catalysed by sphinganine C4-monooxygenase: 101489150, 101502547.
* N-Acylsphingosine => Ceramide 1-phosphate. ATP + N-Acylsphingosine <=> ADP + Ceramide 1-phosphate (R01495, EC 2.7.1.138). Catalysed by ceramide kinase: 101493210.
* Digalactosylceramide => Galactosylceramide. Digalactosylceramide + H2O <=> Galactosylceramide + D-Galactose (R04019, EC 3.2.1.22). Catalysed by alpha-galactosidase: 101502309, 101503593, 101512744, 101513035.
* Sphingosine => N-Acylsphingosine. Acyl-CoA + Sphingosine <=> CoA + N-Acylsphingosine (R01496, EC 2.3.1.291, 2.3.1.297). Catalysed by very-long-chain ceramide synthase: 101505395, 101509350; ceramide synthase: 101500130.
* Glucosylceramide => N-Acylsphingosine. Glucosylceramide + H2O <=> D-Glucose + N-Acylsphingosine (R01498, EC 3.2.1.45). Catalysed by non-lysosomal glucosylceramidase: 101499378, 101514559.
* Lactosylceramide => Glucosylceramide. Lactosylceramide + H2O <=> Glucosylceramide + D-Galactose (R03355, EC 3.2.1.23). Catalysed by beta-galactosidase: 101488579; beta-galactosidase: 101511475.
* Gangliotriaosylceramide-II3 sulfate => Lactosylceramide sulfate. Gangliotriaosylceramide-II3 sulfate + H2O <=> Lactosylceramide sulfate + N-Acetyl-D-galactosamine (R12963, EC 3.2.1.52). Catalysed by hexosaminidase: 101494320, 101495656, 101508517.
* Globoside => alpha-D-Galactosyl-(1->4)-beta-D-galactosyl-(1->4)-beta-D-glucosyl-(1<->1)-ceramide. alpha-D-Galactosyl-(1->4)-beta-D-galactosyl-(1->4)-beta-D-glucosyl-(1<->1)-ceramide + N-Acetyl-D-galactosamine <=> Globoside + H2O (R04184, EC 3.2.1.52). Catalysed by hexosaminidase: 101494320, 101495656, 101508517.
* alpha-D-Galactosyl-(1->4)-beta-D-galactosyl-(1->4)-beta-D-glucosyl-(1<->1)-ceramide => Lactosylceramide. alpha-D-Galactosyl-(1->4)-beta-D-galactosyl-(1->4)-beta-D-glucosyl-(1<->1)-ceramide + H2O <=> D-Galactose + Lactosylceramide (R03618, EC 3.2.1.22). Catalysed by alpha-galactosidase: 101502309, 101503593, 101512744, 101513035.
* D-Galactosyl-N-acetyl-D-galactosaminyl-(N-acetylneuraminyl)-D-galactosyl-D-glucosylceramide => N-Acetyl-D-galactosaminyl-(N-acetylneuraminyl)-D-galactosyl-D-glucosylceramide. D-Galactosyl-N-acetyl-D-galactosaminyl-(N-acetylneuraminyl)-D-galactosyl-D-glucosylceramide + H2O <=> N-Acetyl-D-galactosaminyl-(N-acetylneuraminyl)-D-galactosyl-D-glucosylceramide + D-Galactose (R04633, EC 3.2.1.23). Catalysed by beta-galactosidase: 101511475.
* N-Acetyl-D-galactosaminyl-(N-acetylneuraminyl)-D-galactosyl-D-glucosylceramide => GM3. N-Acetyl-D-galactosaminyl-(N-acetylneuraminyl)-D-galactosyl-D-glucosylceramide + H2O <=> GM3 + N-Acetyl-D-galactosamine (R04586, EC 3.2.1.52). Catalysed by hexosaminidase: 101494320, 101495656, 101508517.
* GA1 => GA2. GA1 + H2O <=> GA2 + D-Galactose (R05112, EC 3.2.1.23). Catalysed by beta-galactosidase: 101511475.
* GA2 => Lactosylceramide. GA2 + H2O <=> Lactosylceramide + N-Acetyl-D-galactosamine (R03492, EC 3.2.1.52). Catalysed by hexosaminidase: 101494320, 101495656, 101508517.
* D-Glucosylsphingosine => Sphingosine. D-Glucosylsphingosine + H2O <=> D-Glucose + Sphingosine (R13178, EC 3.2.1.45). Catalysed by non-lysosomal glucosylceramidase: 101499378, 101514559.

Other genes on the map:
* 101491522: uncharacterized protein isoform X2 [K12382]
* 101508260: uncharacterized protein [K12382]

Modules complete in this genome:
* Sphingosine biosynthesis (M00099)
* Sphingosine degradation (M00100)
* Ceramide biosynthesis (M00094)
